Organism: Danio rerio

Ligands in cell-cell communication lists:
adam17b: listed by ConnectomeDB2025; inferred from the human pair; PMID 22575642
gh1: listed by CellChatDB; GH signalling; secreted signaling; KEGG: mmu04060; PMID 10551877
il6: listed by ConnectomeDB2025; inferred from the human pair; PMID 12829785, 14557255, 3136546
m17: listed by ConnectomeDB2025; inferred from the human pair; PMID 12643274

Receptor: il6r